A KEGG organism pathway
Organism: Sinorhizobium alkalisoli (Prokaryotes > Bacteria > Alphaproteobacteria > Sinorhizobium)
The steps and any description are KEGG's general ones. This genome's genes are matched to them by orthology.

## Reactions
- Geranylgeranyl diphosphate => Prephytoene diphosphate. 2 Geranylgeranyl diphosphate <=> Diphosphate + Prephytoene diphosphate (R02065, EC 2.5.1.32). Catalysed by 15-cis-phytoene synthase: EKH55_1319.
- Prephytoene diphosphate => 15-cis-Phytoene. Prephytoene diphosphate <=> Diphosphate + 15-cis-Phytoene (R04218, EC 2.5.1.32). Catalysed by 15-cis-phytoene synthase: EKH55_1319.
- Prephytoene diphosphate => 15-cis-Phytoene. Prephytoene diphosphate <=> all-trans-Phytoene + Diphosphate (R07270, EC 2.5.1.32). Catalysed by 15-cis-phytoene synthase: EKH55_1319.

The pathway described above: Carotenoid biosynthesis - Sinorhizobium alkalisoli
KEGG pathway eak00906
Class: Metabolism > Metabolism of terpenoids and polyketides
